Organism: Schrenkiella parvula
Source: MapMan bin assignment (PLAZA 5.0)

Genes assigned to this bin (1):
- Sp4g29330

MapMan bin: Protein homeostasis > proteolysis > serine-type peptidase activities > S9-class plastidial glutamyl peptidase (CGEP)
Identifier: 19.4.2.10
Parent bin: Protein homeostasis > proteolysis > serine-type peptidase activities
